Organism: Carica papaya
Source: MapMan bin assignment (PLAZA 5.0)

Genes assigned to this bin (1):
- Cpa.g.sc52.43

MapMan bin: Phytohormone action > gibberellin > biosynthesis > ent-copalyl diphosphate synthase
Identifier: 11.6.1.1
Parent bin: Phytohormone action > gibberellin > biosynthesis
